EMBL GEMs Salimicrobium jeotgali MJ3, a genome-scale metabolic model of Salimicrobium jeotgali MJ3: subsystems with one or two reactions
The model file names no subsystems; reactions are grouped by the subsystem or pathway that their identifiers have in BiGG, VMH, KEGG or MetaCyc, so a group may be only a fragment of its pathway.

1. 2 succinyl 6 hydroxy 2 4 cyclohexadiene 1 carboxylate synthase, EC 2.2.1.9, 2.5.1.64, 4.1.1.71
   2-Oxoglutarate + H+ + Isochorismate → 2-Succinyl-6-hydroxy-2,4-cyclohexadiene-1-carboxylate + CO2 + Pyruvate  (cytosol)
   Genes: WP_008587371.1
Subsystem: Ubiquinone and other terpenoid-quinone biosynthesis

1. 3-oxoadipate CoA-transferase, EC 2.8.3.6
   Succinyl-CoA + 3-Oxoadipate → 3-Oxoadipyl-CoA + Succinate  (cytosol)
Subsystem: Aromatic Compounds Degradation, B Ketoadipate pathway

1. 3-oxoadipyl-CoA thiolase, EC 2.3.1.174
   CoA + 3-Oxoadipyl-CoA → Acetyl-CoA + Succinyl-CoA  (cytosol)
   Genes: WP_008591120.1
Subsystem: Benzoate degradation

1. 4-Aminobutyraldehyde:NAD+ oxidoreductase, EC 1.2.1.3
   4-Aminobutanal + H2O + NADP+ → 4-Aminobutanoate + 2 H+ + NADPH  (cytosol)
   Genes: WP_008589261.1
Subsystem: Urea cycle and metabolism of amino groups

1. 4 carboxy 2 hydroxymuconate 6 semialdehyde dehydrogenase, EC 1.2.1.60
   H2O + NAD+ + 2-Hydroxy-5-carboxymethylmuconate-Semialdehyde → 2 H+ + NADH + 5-Carboxymethyl-2-hydroxymuconate  (cytosol)
2. 2-hydroxyhepta-2,4-diene-1,7-dioate isomerase
   2-Hydroxyhepta-2-4-dienedioate ⇌ 2-Oxohept-3-ene-1,7-dioate  (cytosol)
   Genes: WP_008592758.1
Subsystem: Tyrosine metabolism

1. Acetyl-CoA synthase (propionate), EC 6.2.1.17
   ATP + CoA + Propionate (n-C3:0) → AMP + Propanoyl-CoA + Diphosphate  (cytosol)
   Genes: WP_008590227.1 or WP_008592402.1
2. Propionyl-CoA carboxylase, EC 6.4.1.3
   ATP + Bicarbonate + Propanoyl-CoA → ADP + H+ + (S)-Methylmalonyl-CoA + Phosphate  (cytosol)
   Genes: WP_008591272.1 or WP_008592406.1 or (WP_008591272.1 and WP_008592412.1)
Subsystem: Propanoate metabolism

1. Acetoin dehydrogenase
   CoA + NAD+ + R Acetoin → Acetaldehyde + Acetyl-CoA + H+ + NADH  (cytosol)
   Genes: WP_008590862.1 and WP_008590864.1 and WP_008590865.1
Subsystem: Alternate Carbon, Butanediol Metabolism

1. Acylphosphatase (2), EC 3.6.1.7
   Acetyl phosphate + H2O → Acetate + H+ + Phosphate  (cytosol)
   Genes: WP_008587623.1
Subsystem: Pyruvate Met

1. Adenylate kinase (d form)
   DAMP + DATP ⇌ 2 DADP  (cytosol)
   Genes: WP_008592564.1
Subsystem: Nucleotides

1. Phosphoribosylaminoimidazole carboxylase  ATP dependent
   5-amino-1-(5-phospho-D-ribosyl)imidazole + ATP + CO2 + H2O → 5-amino-1-(5-phospho-D-ribosyl)imidazole-4-carboxylate + ADP + 2 H+ + Phosphate  (cytosol)
   Genes: WP_008588204.1 and WP_008588206.1
Subsystem: Purine metabolism (De novo)

1. L-alanine dehydrogenase, EC 1.4.1.1
   L-Alanine + H2O + NAD+ → H+ + NADH + Ammonium + Pyruvate  (cytosol)
   Genes: WP_008589119.1
2. Ornithine transacetylase, EC 2.3.1.35
   N2-Acetyl-L-ornithine + L-Glutamate ⇌ N-Acetyl-L-glutamate + Ornithine  (cytosol)
   Genes: WP_008590179.1
Subsystem: Amino Acid Metabolism

1. D-alanine transaminase, EC 2.6.1.21
   2-Oxoglutarate + D-Alanine ⇌ D-Glutamate + Pyruvate  (cytosol)
   Genes: WP_008592204.1
Subsystem: Stickland Reaction

1. Aldehyde dehydrogenase  formaldehyde  NAD, EC 1.2.1.46
   Formaldehyde + H2O + NAD+ → Formate + 2 H+ + NADH  (cytosol)
   Genes: WP_008589596.1 or WP_008591006.1
Subsystem: Redox Metabolism

1. Amylose hydrolysis by alpha-1,4-amylase
   199 H2O + Amylose (n=300 repeat units, alpha-1,4-glc) → 100 D-Glucose + 100 Maltose  (extracellular space)
   Genes: WP_008590128.1
Subsystem: Starch metabolism

1. Benzaldehyde dehydrogenase, EC 1.2.1.29
   H2O + NAD+ + Benzaldehyde → 2 H+ + NADH + Benzoate  (cytosol)
   Genes: WP_008592191.1
2. VNDH 2, EC 1.2.1.64
   H2O + NAD+ + 4-Hydroxybenzaldehyde → 4-Hydroxybenzoate + 2 H+ + NADH  (cytosol)
   Genes: WP_008592191.1
Subsystem: Aromatic Compound degradation

1. Choline dehydrogenase, EC 1.1.1.1
   Choline + NAD+ → Betaine aldehyde + H+ + NADH  (cytosol)
   Genes: WP_008586904.1 or WP_008590797.1
2. D amino acid oxidase, EC 1.4.3.3
   D-Alanine + H2O + O2 → Hydrogen peroxide + Ammonium + Pyruvate  (cytosol)
   Genes: WP_008588113.1
Subsystem: Other Amino Acid Metabolism

1. Dihydroneopterin aldolase
   Dihydroneopterin → Glycolaldehyde + 2 Amino 4 hydroxy 6 hydroxymethyl 7 8 dihydropteridine  (cytosol)
   Genes: WP_008591412.1
Subsystem: Folate biosynthesis

1. GTP cyclohydrolase II
   GTP + 3 H2O → Formate + 2 H+ + Diphosphate + 2 5 Diamino 6 hydroxy 4 5 phosphoribosylamino pyrimidine  (cytosol)
   Genes: WP_008589420.1
2. Diaminohydroxyphosphoribosylaminopyrimidine deaminase
   H+ + H2O + 2 5 Diamino 6 hydroxy 4 5 phosphoribosylamino pyrimidine → 5-Amino-6-(5'-phosphoribosylamino)uracil + Ammonium  (cytosol)
   Genes: WP_008589416.1
Subsystem: Riboflavin metabolism

1. Decaprenyl synthase, EC 2.5.1.91
   Farnesyl diphosphate + 7 Isopentenyl diphosphate → 7 Diphosphate + All trans Decaprenyl diphosphate  (cytosol)
2. Undecaprenyl-diphosphate synthase
   Isopentenyl diphosphate + All trans Decaprenyl diphosphate → Diphosphate + Undecaprenyl diphosphate  (cytosol)
   Genes: WP_008587841.1
Subsystem: Polyprenyl Metabolism

1. FMN dependent monooxygenase  taurine
   O2 + Taurine + Flavin mononucleotide reduced → FMN + H+ + H2O + Sulfite + Aminoacetaldehyde  (cytosol)
Subsystem: Phosphate and sulfur

1. GADktpp, EC 1.1.99.3
   FAD [cytosol] + D-Gluconate [periplasm] ⇌ FADH2 [cytosol] + 2-Dehydro-D-gluconate [periplasm]
Subsystem: Glycolysis

1. Glycine cleavage complex, EC 2.1.2.10
   5,6,7,8-Tetrahydrofolate + S Aminomethyldihydrolipoylprotein → 5,10-Methylenetetrahydrofolate + Ammonium + Dihydrolipolprotein  (cytosol)
   Genes: WP_008588890.1 or (WP_008587193.1 and WP_008588890.1)
Subsystem: One carbon pool by folate

1. Beta-glucuronidase (tryptophanyl)
   H2O + Tryptophanyl-beta-D-glucuronide → D-Glucuronate + H+ + L-Tryptophan  (cytosol)
2. Glucuronosyltransferase (tryptophanyl)
   L-Tryptophan + UDP-D-glucuronate ⇌ UDP + Tryptophanyl-beta-D-glucuronide  (cytosol)
Subsystem: Galactose metabolism

1. D-glucarate transport via proton symport, reversible
   D-Glucarate [extracellular space] + H+ [extracellular space] ⇌ D-Glucarate [cytosol] + H+ [cytosol]
   Genes: WP_008591042.1
Subsystem: Putative Transporters

1. Glycine oxidase, EC 1.4.3.19, 1.4.3.3
   Glycine + H2O + O2 → Glyoxylate + Hydrogen peroxide + Ammonium  (cytosol)
   Genes: WP_008588113.1
2. Glyoxylate oxidase
   Glyoxylate + H2O + NAD+ → 2 H+ + NADH + Oxalate  (cytosol)
   Genes: WP_008589261.1 or WP_008589596.1 or WP_008591006.1
Subsystem: Glyoxylate and dicarboxylate metabolism

1. Glycogen hydrolysis by samylases
   1124 H2O + Glycogen (n=1500 repeat units) (glc alpha 1,4/6 glc) → 750 D-Glucose + 375 Maltose  (extracellular space)
   Genes: WP_008590128.1
Subsystem: Glycogen Metabolism

1. Glyoxalase I; Ni-dependent, EC 4.4.1.5
   (R)-S-Lactoylglutathione ⇌ Reduced glutathione + Methylglyoxal  (cytosol)
Subsystem: Calvin cycle/Pentose phosphate pathway

1. Glutathione peridoxase, EC 1.11.1.9
   2 Reduced glutathione + Hydrogen peroxide → Oxidized glutathione + 2 H2O  (cytosol)
   Genes: WP_008589012.1
Subsystem: Glutathione metabolism

1. Hydroxymethylglutaryl-CoA lyase, EC 4.1.3.4
   Hydroxymethylglutaryl CoA → Acetoacetate + Acetyl-CoA  (cytosol)
   Genes: WP_008592411.1
Subsystem: Terpenoid backbone biosynthesis

1. Ferredoxin NADPH linked hydrogenase
   2 H2 + NADP+ + Ferredoxin (oxidized form 4:2) ⇌ 3 H+ + NADPH + Ferredoxin (reduced form 4:2)  (cytosol)
2. NAD:FAD oxidoreductase
   FADH2 + 2 NAD+ + Ferredoxin (reduced form 4:2) ⇌ FAD + 2 NADH + Ferredoxin (oxidized form 4:2)  (cytosol)
Subsystem: Energy Metabolism

1. Potassium transport out via proton antiport
   Potassium [cytosol] + H+ [extracellular space] → H+ [cytosol] + Potassium [extracellular space]
   Genes: WP_008587730.1 or WP_008588715.1 or WP_008588717.1 or WP_008588722.1 or WP_008588723.1 or WP_008588726.1
2. Nitrite transport, extracellular
   Nitrite [cytosol] → Nitrite [extracellular space]
Subsystem: Channel-type facilitator

1. Alpha glucosidase, EC 3.2.1.20
   H2O + Maltose → 2 D-Glucose  (cytosol)
   Genes: WP_008589414.1
Subsystem: Starch and sucrose metabolism

1. Nucleoside-triphosphatase (ATP), EC 3.6.4.9
   ATP + H2O → ADP + H+ + Phosphate  (cytosol)
   Genes: WP_008588765.1 or WP_008589818.1 or WP_008591402.1
2. ATP maintenance requirement, EC 3.6.1.15, 3.6.1.3, 3.6.1.5
   ATP + H2O → ADP + H+ + Phosphate  (cytosol)
   Genes: none (spontaneous)
Subsystem: Biomass and maintenance functions

1. NTRARz
   Nitrate + Reduced thioredoxin → H2O + Nitrite + Oxidized thioredoxin  (cytosol)
   Genes: WP_008588064.1
Subsystem: Nitrite metabolism

1. PLCD
   H2O + Phosphatidyl 1D myo inositol → 1,2-Diacyl-sn-glycerol (dihexadecanoyl, n-C16:0) + H+ + 1D-myo-Inositol 1-phosphate  (cytosol)
Subsystem: Fatty Acid Metabolism

1. Pyridoxine oxidase, EC 1.4.3.5
   O2 + Pyridoxine → Hydrogen peroxide + Pyridoxal  (cytosol)
   Genes: WP_082409535.1
Subsystem: Vitamin B6 metabolism

1. Raffinose hydrolyzing enzyme, EC 3.2.1.26
   H2O + Raffinose → D-Fructose + Melibiose  (cytosol)
   Genes: WP_008586939.1
Subsystem: Raffinose Metabolism

1. Serine-pyruvate aminotransferase, EC 2.6.1.51
   Pyruvate + L-Serine ⇌ L-Alanine + Hydroxypyruvate  (cytosol)
Subsystem: Alanine, aspartate and glutamate metabolism

1. Succinyl-coA reductase (NADPH), EC 1.2.1.76
   H+ + NADPH + Succinyl-CoA ⇌ CoA + NADP+ + Succinic semialdehyde  (cytosol)
   Genes: WP_008589596.1
Subsystem: Oxidoreduction of electron transfer metabolites

1. Succinate transport via ABC system
   ATP [cytosol] + H2O [cytosol] + Succinate [extracellular space] → ADP [cytosol] + H+ [cytosol] + Phosphate [cytosol] + Succinate [cytosol]
   Genes: WP_008590782.1
Subsystem: SUCC transport

1. Hydrogen peroxide reductase (thioredoxin), EC 1.11.1.16
   Hydrogen peroxide + Reduced thioredoxin → 2 H2O + Oxidized thioredoxin  (cytosol)
   Genes: (WP_008588064.1 and WP_008591023.1) or (WP_008588527.1 and WP_008588621.1)
Subsystem: Cofactor and Prosthetic Group Metabolism

1. Thiaminase, EC 3.5.99.2
   H2O + Thiamin → 4-Amino-5-hydroxymethyl-2-methylpyrimidine + 4-Methyl-5-(2-hydroxyethyl)-thiazole + H+  (cytosol)
   Genes: WP_008592375.1
Subsystem: Thiamine metabolism

1. UDP-N-acetyl-D-glucosamine 2-epimerase (Hydrolysis), EC 5.1.3.7
   H2O + UDP-N-acetyl-D-glucosamine → N-Acetyl-D-mannosamine + H+ + UDP  (cytosol)
   Genes: WP_008590471.1
Subsystem: Aminosugar metabolism